Organism: Lolium perenne
Source: MapMan bin assignment (PLAZA 5.0)

Kinase (2):
V3.Lp_chr2_0G4004, V3.Lp_chr4_0G18636

MapMan bin: Cellular respiration > pyruvate oxidation > mitochondrial pyruvate dehydrogenase complex > regulation
Identifier: 2.2.1.4
Parent bin: Cellular respiration > pyruvate oxidation > mitochondrial pyruvate dehydrogenase complex
Child terms with annotated genes: Cellular respiration > pyruvate oxidation > mitochondrial pyruvate dehydrogenase complex > regulation > pyruvate dehydrogenase kinase (2)
